One subsystem of KBase model GCF_000016605.1, a genome-scale metabolic model of Metallosphaera sedula DSM 5348: 3 reactions and 1 gene.
The model file names no subsystems; reactions are grouped by the subsystem or pathway that their identifiers have in BiGG, VMH, KEGG or MetaCyc, so a group may be only a fragment of its pathway.

reaction | equation | compartment | EC | gene rule | PMID
Geranylgeranyl-diphosphate:geranylgeranyl-diphosphate geranylgeranyltransferase | 2 Geranylgeranyl diphosphate => PPi + H+ + Prephytoene diphosphate | cytosol | 2.5.1.32, 2.5.1.99 | MSED_RS05440 | -
prephytoene diphosphate:geranylgeranyl-diphosphate geranylgeranyltransferase | Prephytoene diphosphate => PPi + H+ + 15-cis-Phytoene | cytosol | 2.5.1.32 | MSED_RS05440 | -
prephytoene diphosphate:geranylgeranyl-diphosphate geranylgeranyltransferase | Prephytoene diphosphate => PPi + H+ + Phytoene | cytosol | 2.5.1.32 | MSED_RS05440 | -

Subsystem: Carotenoid biosynthesis